Arginine biosynthesis in Waddlia chondrophila WSU 86-1044

Genome GCF_000092785.1 (Chlamydiota); 4 of 12 orthologous groups present.

- ArgD, Acetylornithine aminotransferase (COG0160; EC 2.6.1.11): WCW_RS04020 (WP_013181914.1, 447 aa)
  N(2)-acetyl-L-ornithine + 2-oxoglutarate = N-acetyl-L-glutamate 5-semialdehyde + L-glutamate
- ArgE, Acetylornithine deacetylase (COG0624; EC 3.5.1.16): WCW_RS02085 (WP_013181533.1, 455 aa), WCW_RS04025 (WP_013181915.1, 404 aa)
  N(2)-acetyl-L-ornithine + H2O = L-ornithine + acetate
- CarA, Carbamoylphosphate synthase small subunit (COG0505; EC 6.3.5.5): WCW_RS01655 (WP_227738819.1, 1445 aa)
  hydrogencarbonate + L-glutamine + 2 ATP + H2O = carbamoyl phosphate + L-glutamate + 2 ADP + phosphate + 2 H(+)
- CarB, Carbamoylphosphate synthase large subunit (COG0458; EC 6.3.5.5): WCW_RS01655 (WP_227738819.1, 1445 aa), WCW_RS03760 (WP_013181865.1, 396 aa), WCW_RS04730 (WP_013182051.1, 326 aa)
  hydrogencarbonate + L-glutamine + 2 ATP + H2O = carbamoyl phosphate + L-glutamate + 2 ADP + phosphate + 2 H(+)
Not found in this genome: ArgA (COG1246), ArgJ (COG1364), ArgB (COG0548), ArgC (COG0002), ArgD (COG4992), ArgF (COG0078), ArgG (COG0137), ArgH (COG0165)
